Amino acid metabolism > biosynthesis > shikimate family > tryptophan > tryptophan synthase heterodimer > subunit beta
Citrus clementina, MapMan bin assignment (PLAZA 5.0)

Identifier: 4.1.5.3.5.2
Parent bin: Amino acid metabolism > biosynthesis > shikimate family > tryptophan > tryptophan synthase heterodimer

Genes assigned to this bin (1):
- LOC18054295 (tryptophan synthase beta chain 1)
